One subsystem of EMBL GEMs Enterococcus columbae DSM 7374 ATCC 51263, a genome-scale metabolic model of Enterococcus columbae DSM 7374 ATCC 51263: 6 reactions and 3 genes.
The model file names no subsystems; reactions are grouped by the subsystem or pathway that their identifiers have in BiGG, VMH, KEGG or MetaCyc, so a group may be only a fragment of its pathway.

1. Mevalonate kinase  atp, EC 2.7.1.36
   ATP + R Mevalonate => ADP + H+ + R 5 Phosphomevalonate  (cytosol)
   Genes: WP_016184491.1

2. Phosphomevalonate kinase, EC 2.7.4.2
   ATP + R 5 Phosphomevalonate => ADP + R 5 Diphosphomevalonate  (cytosol)
   Genes: WP_016184493.1

3. Diphosphomevalonate decarboxylase, EC 4.1.1.33
   ATP + R 5 Diphosphomevalonate => ADP + CO2 + Isopentenyl diphosphate + Phosphate  (cytosol)
   Genes: WP_016184492.1

4. Mevalonate kinase  ctp, EC 2.7.1.36
   CTP + R Mevalonate => CDP + H+ + R 5 Phosphomevalonate  (cytosol)
   Genes: WP_016184491.1

5. Mevalonate kinase  gtp, EC 2.7.1.36
   GTP + R Mevalonate => GDP + H+ + R 5 Phosphomevalonate  (cytosol)
   Genes: WP_016184491.1

6. Mevalonate kinase  utp, EC 2.7.1.36
   UTP + R Mevalonate => H+ + UDP + R 5 Phosphomevalonate  (cytosol)
   Genes: WP_016184491.1

Genes: WP_016184492.1, WP_016184491.1, WP_016184493.1

Subsystem: Sterol Biosynthesis